Carbohydrate-active enzymes of one genome, by CAZy family (locus or protein name [GenBank protein]).
Glycoside Hydrolases (GH) in 13 proteins; GlycosylTransferases (GT) in 23 proteins; Carbohydrate Esterases (CE) in 6 proteins

GH3 (1): QP930_011170 [XME15923.1]
GH13 (1): QP930_002835 [XME16591.1]
GH25 (2): QP930_008705 [XME15478.1]; QP930_005270 [XME17039.1]
GH32 (2): QP930_002045 [XME16438.1]; QP930_004790 [XME16946.1]
GH76 (1): QP930_010790 [XME15861.1]
GHnc (6): QP930_007460 (fragment) [XME15245.1]; QP930_003980 [XME16802.1]; QP930_003545 [XME16721.1]; QP930_003625 [XME17204.1]; QP930_004405 [XME16877.1]; QP930_008690 [XME15475.1]
GT2 (4): QP930_003080 [XME16637.1]; QP930_011350 [XME15951.1]; QP930_000630 [XME16188.1]; QP930_006160 [XME15010.1]
GT4 (5): QP930_011205 [XME15930.1]; QP930_008190 [XME15381.1]; QP930_001720 [XME16378.1]; QP930_006930 [XME15150.1]; QP930_001405 (MshA) [XME16321.1]
GT20 (1): QP930_010285 [XME15764.1]
GT28 (1): QP930_008075 (MurG) [XME15360.1]
GT39 (1): QP930_003940 [XME17206.1]
GT51 (2): QP930_001075 [XME16260.1]; QP930_011805 [XME16024.1]
GT53 (1): QP930_000590 [XME16180.1]
GT81 (1): QP930_004770 [XME16942.1]
GT85 (1): QP930_000595 [XME16181.1]
GT87 (2): QP930_008170 [XME15377.1]; QP930_010655 [XME15834.1]
GT89 (1): QP930_011335 [XME15948.1]
GT119 (2): QP930_000230 [XME16122.1]; QP930_008080 [XME15361.1]
GTnc (1): QP930_007015 [XME15160.1]
CE1 (2): QP930_011330 [XME15947.1]; QP930_011290 [XME15944.1]
CE4 (1): QP930_000125 [XME16103.1]
CE9 (1): QP930_000195 [XME16116.1]
CE14 (2): QP930_004470 (McA) [XME16889.1]; QP930_004695 [XME16930.1]

Name of this entry: Corynebacterium sp. MSK130.